D-alanine biosynthesis in Muribaculum intestinale

Class: Amino-acid biosynthesis. Proteins placed by automatic annotation (unreviewed entries).

Sub-pathway: D-alanine from L-alanine
Step 1 of 1: alanine racemase (EC 5.1.1.1). Genes: A4V02_06995 (A0A1B1S9M5)
  L-alanine = D-alanine [RHEA:20249]
